Multi-process regulation > circadian clock system > evening element regulation > Evening Complex (EC) > component ELF4
Secale cereale, MapMan bin assignment (PLAZA 5.0)

Identifier: 27.1.6.3.3
Parent bin: Multi-process regulation > circadian clock system > evening element regulation > Evening Complex (EC)

Genes assigned to this bin (2):
- GWHGASIY019653
- GWHGASIY026067
